# Predicted complex DDX20-FA2H-FGF14-GEMIN8 and others
Organism: Homo sapiens
Complex Portal accession: CPX-12957

Components:
KRT8 (Keratin, type II cytoskeletal 8, UniProt P05787)
FA2H (Fatty acid 2-hydroxylase, UniProt Q7L5A8)
FGF14 (Fibroblast growth factor 14, UniProt Q92915)
GEMIN8 (Gem-associated protein 8, UniProt Q9NWZ8)
DDX20 (Probable ATP-dependent RNA helicase DDX20, UniProt Q9UHI6)

hu.MAP: huMAP3_11628.1
Evidence: machine learning method evidence used in automatic assertion (ECO:0008004)